Path2Models BMID000000140479: Sulfur metabolism
Organism: Pyrobaculum calidifontis (strain JCM 11548 / VA1)
9 reactions and 12 genes.
The model assigns no subsystems; reactions are grouped by the KEGG pathway of their KEGG reaction, so a group may be only a fragment of its pathway. Arrows are two-way because the pipeline did not curate directions.

- acetate + L-cysteine zwitterion <-> O-acetyl-L-serine zwitterion + hydrogen sulfide in the intracellular. O3-acetyl-L-serine:hydrogen-sulfide 2-amino-2-carboxyethyltransferase (EC 2.5.1.47, 2.5.1.49, 2.5.1.65, 4.2.99.8), encoded by PCAL_RS03625 [Pcal_0675].
- O-succinyl-L-homoserinate(1-) + hydrogen sulfide <-> homocysteine zwitterion + succinate(2-) in the intracellular. O4-succinyl-L-homoserine:hydrogen sulfide S-(3-amino-3-carboxypropyl)transferase (EC 2.5.1.-, 2.5.1.48, 4.2.99.9), encoded by PCAL_RS01700 [Pcal_0316].
- (O(3)S.S.SO(3))(2-) + H2O + 2 H2O + an oxidized electron acceptor <-> AH2 + 3 HSO(3)(-) in the intracellular. Trithionate: (acceptor) oxidoreductase (EC 1.8.99.3), encoded by MetaCyc_GIX2_1479_MONOMER or MetaCyc_GIX2_1480_MONOMER or MetaCyc_GIX2_1490_MONOMER or MetaCyc_GIX2_1491_MONOMER.
- H(+) + thioredoxin disulfide + adenosine 3',5'-bisphosphate + HSO(3)(-) <-> thioredoxin + 3'-phosphoadenosine-5'-phosphosulfate in the intracellular. adenosine 3',5'-bisphosphate,sulfite:oxidized-thioredoxin oxidoreductase (3'-phosphoadenosine-5'-phosphosulfate -forming) (EC 1.8.4.8), encoded by PCAL_RS08455 [Pcal_1596].
- H(+) + AMP + HSO(3)(-) + FAD <-> adenosine 5'-phosphosulfate + FADH2 in the intracellular. AMP,sulfite:acceptor oxidoreductase (adenosine-5'-phosphosulfate-forming) (EC 1.8.99.2), encoded by aprA [Pcal_1428] or aprB [Pcal_1429].
- H(+) + ATP + sulfate <-> diphosphate(3-) + adenosine 5'-phosphosulfate in the intracellular. ATP:sulfate adenylyltransferase (EC 2.7.7.4), encoded by sat [Pcal_1424] or MetaCyc_GIX2_1458_MONOMER.
- H(+) + sulfate + ADP <-> adenosine 5'-phosphosulfate + phosphate in the intracellular. ADP:sulfate adenylyltransferase (EC 2.7.7.5), encoded by sat [Pcal_1424].
- H2O + adenosine 5'-phosphosulfate <-> 2 H(+) + AMP + sulfate in the intracellular. Adenylylsulfate sulfohydrolase (EC 3.6.2.1), encoded by sat [Pcal_1424].
- H(+) + hydrogen cyanide + trioxidosulfanidosulfate(1-) <-> H(+) + isothiocyanic acid + HSO(3)(-) in the intracellular. thiosulfate:cyanide sulfurtranserase (EC 2.8.1.1), encoded by MetaCyc_GIX2_1441_MONOMER.